Biosynthesis of unsaturated fatty acids - Microbulbifer sp. THAF38
KEGG pathway mict01040
Organism: Microbulbifer sp. THAF38 (Prokaryotes > Bacteria > other Gammaproteobacteria > Microbulbifer)
The steps and any description are KEGG's general ones. This genome's genes are matched to them by orthology.
Class: Metabolism > Lipid metabolism

[Reactions]
* Palmitoyl-CoA => Hexadecanoic acid. Palmitoyl-CoA + H2O <=> CoA + Hexadecanoic acid (R01274, EC 3.1.2.2, 3.1.2.20, 3.1.2.-). Catalysed by acyl-CoA thioesterase I: tesA (FIU95_05640); acyl-CoA thioesterase II: tesB (FIU95_10485); acyl-CoA thioesterase: FIU95_20840.
* Stearoyl-CoA => Oleoyl-CoA. Stearoyl-CoA + 2 Ferrocytochrome b5 + Oxygen + 2 H+ <=> Oleoyl-CoA + 2 Ferricytochrome b5 + 2 H2O (R02222, EC 1.14.19.1). Catalysed by stearoyl-CoA desaturase (Delta-9 desaturase): FIU95_04605, FIU95_04610.
* Palmitoyl-CoA => Palmitoleoyl-CoA. Palmitoyl-CoA + 2 Ferrocytochrome b5 + Oxygen + 2 H+ <=> Palmitoleoyl-CoA + 2 Ferricytochrome b5 + 2 H2O (R12173, EC 1.14.19.1). Catalysed by stearoyl-CoA desaturase (Delta-9 desaturase): FIU95_04605, FIU95_04610.
